One subsystem of EMBL GEMs Sphingopyxis witflariensis DSM 14551, a genome-scale metabolic model of Sphingopyxis witflariensis DSM 14551: 106 reactions and 39 genes.
The model file names no subsystems; reactions are grouped by the subsystem or pathway that their identifiers have in BiGG, VMH, KEGG or MetaCyc, so a group may be only a fragment of its pathway.

1. 2-Acyl-sn-glycero-3-phosphoethanolamine (n-C12:0) transporter via facilitated diffusion (periplasm)
   2-Acyl-sn-glycero-3-phosphoethanolamine (n-C12:0) [periplasm] -> 2-Acyl-sn-glycero-3-phosphoethanolamine (n-C12:0) [cytosol]

2. 2-Acyl-sn-glycero-3-phosphoethanolamine (n-C14:0) transporter via facilitated diffusion (periplasm)
   2-Acyl-sn-glycero-3-phosphoethanolamine (n-C14:0) [periplasm] -> 2-Acyl-sn-glycero-3-phosphoethanolamine (n-C14:0) [cytosol]

3. 2-Acyl-sn-glycero-3-phosphoethanolamine (n-C14:1) transporter via facilitated diffusion (periplasm)
   2-Acyl-sn-glycero-3-phosphoethanolamine (n-C14:1) [periplasm] -> 2-Acyl-sn-glycero-3-phosphoethanolamine (n-C14:1) [cytosol]

4. 2-Acyl-sn-glycero-3-phosphoethanolamine (n-C16:0) transporter via facilitated diffusion (periplasm)
   2-Acyl-sn-glycero-3-phosphoethanolamine (n-C16:0) [periplasm] -> 2-Acyl-sn-glycero-3-phosphoethanolamine (n-C16:0) [cytosol]

5. 2-Acyl-sn-glycero-3-phosphoethanolamine (n-C16:1) transporter via facilitated diffusion (periplasm)
   2-Acyl-sn-glycero-3-phosphoethanolamine (n-C16:1) [periplasm] -> 2-Acyl-sn-glycero-3-phosphoethanolamine (n-C16:1) [cytosol]

6. 2-Acyl-sn-glycero-3-phosphoethanolamine (n-C18:0) transporter via facilitated diffusion (periplasm)
   2-Acyl-sn-glycero-3-phosphoethanolamine (n-C18:0) [periplasm] -> 2-Acyl-sn-glycero-3-phosphoethanolamine (n-C18:0) [cytosol]

7. 2-Acyl-sn-glycero-3-phosphoethanolamine (n-C18:1) transporter via facilitated diffusion (periplasm)
   2-Acyl-sn-glycero-3-phosphoethanolamine (n-C18:1) [periplasm] -> 2-Acyl-sn-glycero-3-phosphoethanolamine (n-C18:1) [cytosol]

8. 2-Acyl-sn-glycero-3-phosphoglycerol (n-C18:1) transporter via facilitated diffusion (periplasm)
   2-Acyl-sn-glycero-3-phosphoglycerol (n-C18:1) [periplasm] -> 2-Acyl-sn-glycero-3-phosphoglycerol (n-C18:1) [cytosol]

9. 2DHGLCNkt tpp
   H+ [periplasm] + 2-Dehydro-D-gluconate [periplasm] -> H+ [cytosol] + 2-Dehydro-D-gluconate [cytosol]

10. 3,4DHBZ1t LPAREN pp RPAREN
   H+ [periplasm] + 3,4-Dihydroxybenzoate [periplasm] <-> H+ [cytosol] + 3,4-Dihydroxybenzoate [cytosol]
   Genes: WP_088470980.1

11. 4-hydroxybenzoaldehyde transport in via proton symport  (periplasm)
   H+ [periplasm] + 4-Hydroxybenzaldehyde [periplasm] -> H+ [cytosol] + 4-Hydroxybenzaldehyde [cytosol]

12. 4 hydroxyphenylacetate transport in via proton symport periplasm
   H+ [periplasm] + 4-Hydroxyphenylacetate [periplasm] -> H+ [cytosol] + 4-Hydroxyphenylacetate [cytosol]
   Genes: WP_088470836.1 or WP_088472385.1

13. L-alanine transport in via proton symport (periplasm)
   L-Alanine [periplasm] + H+ [periplasm] -> L-Alanine [cytosol] + H+ [cytosol]
   Genes: WP_088470973.1

14. Arginine/agmatine antiport (periplasm)
   Agmatine [cytosol] + L-Arginine [periplasm] <-> L-Arginine [cytosol] + Agmatine [periplasm]
   Genes: WP_088472073.1

15. Arsenite transporter via sodium antiport (periplasm)
   Arsenite [cytosol] + Sodium [periplasm] -> Sodium [cytosol] + Arsenite [periplasm]
   Genes: WP_088471184.1

16. L-aspartate transport in via proton symport (periplasm)
   L-Aspartate [periplasm] + H+ [periplasm] -> L-Aspartate [cytosol] + H+ [cytosol]
   Genes: WP_088472997.1

17. Beta-alanine transport in via proton symport (periplasm)
   Beta-Alanine [periplasm] + H+ [periplasm] -> Beta-Alanine [cytosol] + H+ [cytosol]
   Genes: WP_088470973.1

18. Benzyl alcohol transport in via proton symport (periplasm)
   H+ [periplasm] + Benzyl alcohol [periplasm] -> H+ [cytosol] + Benzyl alcohol [cytosol]

19. Catechol transport via diffusion   periplasm
   Catechol [periplasm] <-> Catechol [cytosol]

20. Cadmium (Cd+2) transport out via proton antiport (periplasm)
   Cadmium [cytosol] + H+ [periplasm] + Potassium [periplasm] -> H+ [cytosol] + Potassium [cytosol] + Cadmium [periplasm]
   Genes: WP_088471474.1 and WP_088471476.1 and WP_088472093.1 and WP_088472095.1

21. Choline transport via proton symport (periplasm)
   Choline [periplasm] + H+ [periplasm] -> Choline [cytosol] + H+ [cytosol]
   Genes: WP_088470867.1

22. CO2 transporter via diffusion (periplasm)
   CO2 [periplasm] <-> CO2 [cytosol]
   Genes: none (spontaneous)

23. Cobalt transport out via proton antiporter (periplasm)
   Co2+ [cytosol] + H+ [periplasm] + Potassium [periplasm] -> H+ [cytosol] + Potassium [cytosol] + Co2+ [periplasm]
   Genes: WP_088471474.1 and WP_088471476.1 and WP_088472093.1 and WP_088472095.1

24. P-cresol transport out via proton antiport (periplasm)
   P-Cresol [cytosol] + H+ [periplasm] -> H+ [cytosol] + P-Cresol [periplasm]

25. L-carnitine transport via ABC system (periplasm)
   ATP [cytosol] + H2O [cytosol] + L-Carnitine [periplasm] -> ADP [cytosol] + L-Carnitine [cytosol] + H+ [cytosol] + Phosphate [cytosol]

26. L-carnitine outward transport (H+ antiport)
   L-Carnitine [periplasm] + H+ [periplasm] <-> L-Carnitine [cytosol] + H+ [cytosol]
   Genes: WP_088471217.1

27. D-carnitine outward transport (H+ antiport)
   D-Carnitine [periplasm] + H+ [periplasm] <-> D-Carnitine [cytosol] + H+ [cytosol]
   Genes: WP_088471217.1

28. L-cysteine export via facilitated transport
   L-Cysteine [cytosol] -> L-Cysteine [periplasm]
   Genes: WP_088470790.1 or WP_088474440.1

29. D-alanine transport in via proton symport (periplasm)
   D-Alanine [periplasm] + H+ [periplasm] -> D-Alanine [cytosol] + H+ [cytosol]
   Genes: WP_088470973.1

30. D-serine transport in via proton symport (periplasm)
   H+ [periplasm] + D-Serine [periplasm] -> H+ [cytosol] + D-Serine [cytosol]
   Genes: WP_088470973.1

31. Ethanol reversible transport via diffusion (periplasm)
   Ethanol [periplasm] <-> Ethanol [cytosol]
   Genes: none (spontaneous)

32. Fatty-acid--CoA ligase (isobutanoate transport via vectoral Co-A coupling)
   ATP [cytosol] + Coenzyme A [cytosol] + H+ [periplasm] + Isobutyrate [periplasm] -> AMP [cytosol] + H+ [cytosol] + Diphosphate [cytosol] + Isobutyryl-CoA [cytosol]
   Genes: WP_088473216.1

33. Fatty-acid--CoA ligase (butanoate transport via vectoral Co-A coupling)
   ATP [cytosol] + Coenzyme A [cytosol] + Butyrate (n-C4:0) [periplasm] + H+ [periplasm] -> AMP [cytosol] + Butanoyl-CoA [cytosol] + H+ [cytosol] + Diphosphate [cytosol]
   Genes: WP_088473216.1

34. Fatty-acid--CoA ligase (isovalerate transport via vectoral Co-A coupling)
   ATP [cytosol] + Coenzyme A [cytosol] + H+ [periplasm] + 3-Methylbutanoic acid [periplasm] -> AMP [cytosol] + H+ [cytosol] + Diphosphate [cytosol] + Isovaleryl-CoA [cytosol]
   Genes: WP_088473216.1

35. Iron(II) transport out via antiport (periplasm)
   Fe2+ [cytosol] + H+ [periplasm] + Potassium [periplasm] -> H+ [cytosol] + Potassium [cytosol] + Fe2+ [periplasm]
   Genes: WP_088471474.1 and WP_088471476.1 and WP_088472093.1 and WP_088472095.1

36. Enterochelin transport2 via ABC system periplasm
   ATP [cytosol] + Enterochelin [cytosol] + H2O [cytosol] -> ADP [cytosol] + H+ [cytosol] + Phosphate [cytosol] + Enterochelin [periplasm]
   Genes: WP_088473932.1

37. Enterochelin transport (secretion)
   Enterochelin [cytosol] + H+ [periplasm] -> H+ [cytosol] + Enterochelin [periplasm]
   Genes: WP_088471148.1

38. Sn-glycerol-3-phosphoglycerol transport via ABC system (periplasm)
   ATP [cytosol] + H2O [cytosol] + Glycerophosphoglycerol [periplasm] -> ADP [cytosol] + Glycerophosphoglycerol [cytosol] + H+ [cytosol] + Phosphate [cytosol]

39. D-galacturonate transport via proton symport, reversible (periplasm)
   D-Galacturonate [periplasm] + H+ [periplasm] <-> D-Galacturonate [cytosol] + H+ [cytosol]
   Genes: WP_088471501.1 or WP_088474430.1

40. D-glucuronate transport via proton symport, reversible (periplasm)
   D-Glucuronate [periplasm] + H+ [periplasm] <-> D-Glucuronate [cytosol] + H+ [cytosol]
   Genes: WP_088471501.1 or WP_088474430.1

41. L-glutamate transport via proton symport, reversible (periplasm)
   L-Glutamate [periplasm] + H+ [periplasm] <-> L-Glutamate [cytosol] + H+ [cytosol]
   Genes: WP_088472997.1

42. Glycerol transport via channel (periplasm)
   Glycerol [cytosol] <-> Glycerol [periplasm]
   Genes: none (spontaneous)

43. Glycine transport in via proton symport (periplasm)
   Glycine [periplasm] + H+ [periplasm] -> Glycine [cytosol] + H+ [cytosol]
   Genes: WP_088470973.1

44. H2O transport via diffusion (periplasm)
   H2O [periplasm] <-> H2O [cytosol]
   Genes: WP_088472527.1 or WP_088473108.1 (can also be spontaneous)

45. Hexanoate transport via proton symport, reversible (periplasm)
   H+ [periplasm] + Hexanoate (n-C6:0) [periplasm] <-> H+ [cytosol] + Hexanoate (n-C6:0) [cytosol]

46. Hypoxanthine transport (periplasm)
   Hypoxanthine [periplasm] <-> Hypoxanthine [cytosol]

47. Indole transport via proton symport, irreversible (periplasm)
   H+ [cytosol] + Indole [cytosol] -> H+ [periplasm] + Indole [periplasm]
   Genes: WP_088471934.1 or (WP_088471781.1 and WP_088471934.1) or (WP_088471781.1 and WP_088471934.1 and WP_088471992.1)

48. L-alanyl-D-glutamate transport in via proton symport (periplasm)
   L-alanine-D-glutamate [periplasm] + H+ [periplasm] -> L-alanine-D-glutamate [cytosol] + H+ [cytosol]
   Genes: WP_088470834.1 or WP_088471070.1

49. L-alanyl-L-glutamate transport in via proton symport (periplasm)
   L-alanine-L-glutamate [periplasm] + H+ [periplasm] -> L-alanine-L-glutamate [cytosol] + H+ [cytosol]
   Genes: WP_088470834.1 or WP_088471070.1

50. Methanol reversible transport via diffusion (periplasm)
   Methanol [periplasm] <-> Methanol [cytosol]
   Genes: none (spontaneous)

51. Nickel transport out via antiport (periplasm)
   Nickel [cytosol] + H+ [periplasm] + Potassium [periplasm] -> H+ [cytosol] + Potassium [cytosol] + Nickel [periplasm]
   Genes: WP_088471474.1 and WP_088471476.1 and WP_088472093.1 and WP_088472095.1

52. Oxalate:Formate antiporter (periplasm)
   Formate [cytosol] + Oxalate [periplasm] <-> Oxalate [cytosol] + Formate [periplasm]

53. Phosphatidate transport via ABC system (n-C12:0, periplasm)
   ATP [cytosol] + H2O [cytosol] + 1,2-didodecanoyl-sn-glycerol 3-phosphate [cytosol] -> ADP [cytosol] + H+ [cytosol] + Phosphate [cytosol] + 1,2-didodecanoyl-sn-glycerol 3-phosphate [periplasm]
   Genes: WP_088472440.1 or WP_088472681.1

54. Phosphatidate transport via ABC system (n-C14:0, periplasm)
   ATP [cytosol] + H2O [cytosol] + 1,2-ditetradecanoyl-sn-glycerol 3-phosphate [cytosol] -> ADP [cytosol] + H+ [cytosol] + Phosphate [cytosol] + 1,2-ditetradecanoyl-sn-glycerol 3-phosphate [periplasm]
   Genes: WP_088472440.1 or WP_088472681.1

55. Phosphatidate transport via ABC system (n-C14:1, periplasm)
   ATP [cytosol] + H2O [cytosol] + 1,2-ditetradec-7-enoyl-sn-glycerol 3-phosphate [cytosol] -> ADP [cytosol] + H+ [cytosol] + Phosphate [cytosol] + 1,2-ditetradec-7-enoyl-sn-glycerol 3-phosphate [periplasm]
   Genes: WP_088472440.1 or WP_088472681.1

56. Phosphatidate transport via ABC system (n-C16:0, periplasm)
   ATP [cytosol] + H2O [cytosol] + 1,2-dihexadecanoyl-sn-glycerol 3-phosphate [cytosol] -> ADP [cytosol] + H+ [cytosol] + Phosphate [cytosol] + 1,2-dihexadecanoyl-sn-glycerol 3-phosphate [periplasm]
   Genes: WP_088472440.1 or WP_088472681.1

57. Phosphatidate transport via ABC system (n-C16:1, periplasm)
   ATP [cytosol] + H2O [cytosol] + 1,2-dihexadec-9-enoyl-sn-glycerol 3-phosphate [cytosol] -> ADP [cytosol] + H+ [cytosol] + Phosphate [cytosol] + 1,2-dihexadec-9-enoyl-sn-glycerol 3-phosphate [periplasm]
   Genes: WP_088472440.1 or WP_088472681.1

58. Phosphatidate transport via ABC system (n-C18:0, periplasm)
   ATP [cytosol] + H2O [cytosol] + 1,2-dioctadecanoyl-sn-glycerol 3-phosphate [cytosol] -> ADP [cytosol] + H+ [cytosol] + Phosphate [cytosol] + 1,2-dioctadecanoyl-sn-glycerol 3-phosphate [periplasm]
   Genes: WP_088472440.1 or WP_088472681.1

59. Phosphatidate transport via ABC system (n-C18:1, periplasm)
   ATP [cytosol] + H2O [cytosol] + 1,2-dioctadec-11-enoyl-sn-glycerol 3-phosphate [cytosol] -> ADP [cytosol] + H+ [cytosol] + Phosphate [cytosol] + 1,2-dioctadec-11-enoyl-sn-glycerol 3-phosphate [periplasm]
   Genes: WP_088472440.1 or WP_088472681.1

60. Phosphatidylethanolamine transport via ABC system (n-C12:0, periplasm)
   ATP [cytosol] + H2O [cytosol] + Phosphatidylethanolamine (didodecanoyl, n-C12:0) [cytosol] -> ADP [cytosol] + H+ [cytosol] + Phosphate [cytosol] + Phosphatidylethanolamine (didodecanoyl, n-C12:0) [periplasm]
   Genes: WP_088472440.1 or WP_088472681.1

61. Phosphatidylethanolamine transport via ABC system (n-C14:0, periplasm)
   ATP [cytosol] + H2O [cytosol] + Phosphatidylethanolamine (ditetradecanoyl, n-C14:0) [cytosol] -> ADP [cytosol] + H+ [cytosol] + Phosphate [cytosol] + Phosphatidylethanolamine (ditetradecanoyl, n-C14:0) [periplasm]
   Genes: WP_088472440.1 or WP_088472681.1

62. Phosphatidylethanolamine transport via ABC system (n-C14:1, periplasm)
   ATP [cytosol] + H2O [cytosol] + Phosphatidylethanolamine (ditetradec-7-enoyl, n-C14:1) [cytosol] -> ADP [cytosol] + H+ [cytosol] + Phosphate [cytosol] + Phosphatidylethanolamine (ditetradec-7-enoyl, n-C14:1) [periplasm]
   Genes: WP_088472440.1 or WP_088472681.1

63. Phosphatidylethanolamine transport via ABC system (n-C16:0, periplasm)
   ATP [cytosol] + H2O [cytosol] + Phosphatidylethanolamine (dihexadecanoyl, n-C16:0) [cytosol] -> ADP [cytosol] + H+ [cytosol] + Phosphate [cytosol] + Phosphatidylethanolamine (dihexadecanoyl, n-C16:0) [periplasm]
   Genes: WP_088472440.1 or WP_088472681.1

64. Phosphatidylethanolamine transport via ABC system (n-C16:1, periplasm)
   ATP [cytosol] + H2O [cytosol] + Phosphatidylethanolamine (dihexadec-9enoyl, n-C16:1) [cytosol] -> ADP [cytosol] + H+ [cytosol] + Phosphate [cytosol] + Phosphatidylethanolamine (dihexadec-9enoyl, n-C16:1) [periplasm]
   Genes: WP_088472440.1 or WP_088472681.1

65. Phosphatidylethanolamine transport via ABC system (n-C18:0, periplasm)
   ATP [cytosol] + H2O [cytosol] + Phosphatidylethanolamine (dioctadecanoyl, n-C18:0) [cytosol] -> ADP [cytosol] + H+ [cytosol] + Phosphate [cytosol] + Phosphatidylethanolamine (dioctadecanoyl, n-C18:0) [periplasm]
   Genes: WP_088472440.1 or WP_088472681.1

66. Phosphatidylethanolamine transport via ABC system (n-C18:1, periplasm)
   ATP [cytosol] + H2O [cytosol] + Phosphatidylethanolamine (dioctadec-11-enoyl, n-C18:1) [cytosol] -> ADP [cytosol] + H+ [cytosol] + Phosphate [cytosol] + Phosphatidylethanolamine (dioctadec-11-enoyl, n-C18:1) [periplasm]
   Genes: WP_088472440.1 or WP_088472681.1

67. Phosphatidylglycerol transport via ABC system (n-C12:0, periplasm)
   ATP [cytosol] + H2O [cytosol] + Phosphatidylglycerol (didodecanoyl, n-C12:0) [cytosol] -> ADP [cytosol] + H+ [cytosol] + Phosphate [cytosol] + Phosphatidylglycerol (didodecanoyl, n-C12:0) [periplasm]
   Genes: WP_088472440.1 or WP_088472681.1

68. Phosphatidylglycerol transport via ABC system (n-C14:0, periplasm)
   ATP [cytosol] + H2O [cytosol] + Phosphatidylglycerol (ditetradecanoyl, n-C14:0) [cytosol] -> ADP [cytosol] + H+ [cytosol] + Phosphate [cytosol] + Phosphatidylglycerol (ditetradecanoyl, n-C14:0) [periplasm]
   Genes: WP_088472440.1 or WP_088472681.1

69. Phosphatidylglycerol transport via ABC system (n-C14:1, periplasm)
   ATP [cytosol] + H2O [cytosol] + Phosphatidylglycerol (ditetradec-7-enoyl, n-C14:1) [cytosol] -> ADP [cytosol] + H+ [cytosol] + Phosphate [cytosol] + Phosphatidylglycerol (ditetradec-7-enoyl, n-C14:1) [periplasm]
   Genes: WP_088472440.1 or WP_088472681.1

70. Phosphatidylglycerol transport via ABC system (n-C16:0, periplasm)
   ATP [cytosol] + H2O [cytosol] + Phosphatidylglycerol (dihexadecanoyl, n-C16:0) [cytosol] -> ADP [cytosol] + H+ [cytosol] + Phosphate [cytosol] + Phosphatidylglycerol (dihexadecanoyl, n-C16:0) [periplasm]
   Genes: WP_088472440.1 or WP_088472681.1

71. Phosphatidylglycerol transport via ABC system (n-C16:1, periplasm)
   ATP [cytosol] + H2O [cytosol] + Phosphatidylglycerol (dihexadec-9-enoyl, n-C16:1) [cytosol] -> ADP [cytosol] + H+ [cytosol] + Phosphate [cytosol] + Phosphatidylglycerol (dihexadec-9-enoyl, n-C16:1) [periplasm]
   Genes: WP_088472440.1 or WP_088472681.1

72. Phosphatidylglycerol transport via ABC system (n-C18:0, periplasm)
   ATP [cytosol] + H2O [cytosol] + Phosphatidylglycerol (dioctadecanoyl, n-C18:0) [cytosol] -> ADP [cytosol] + H+ [cytosol] + Phosphate [cytosol] + Phosphatidylglycerol (dioctadecanoyl, n-C18:0) [periplasm]
   Genes: WP_088472440.1 or WP_088472681.1

73. Phosphatidylglycerol transport via ABC system (n-C18:1, periplasm)
   ATP [cytosol] + H2O [cytosol] + Phosphatidylglycerol (dioctadec-11-enoyl, n-C18:1) [cytosol] -> ADP [cytosol] + H+ [cytosol] + Phosphate [cytosol] + Phosphatidylglycerol (dioctadec-11-enoyl, n-C18:1) [periplasm]
   Genes: WP_088472440.1 or WP_088472681.1

74. Phosphatidylglycerophosphate transport via ABC system (n-C12:0, periplasm)
   ATP [cytosol] + H2O [cytosol] + Phosphatidylglycerophosphate (didodecanoyl, n-C12:0) [cytosol] -> ADP [cytosol] + H+ [cytosol] + Phosphate [cytosol] + Phosphatidylglycerophosphate (didodecanoyl, n-C12:0) [periplasm]
   Genes: WP_088472440.1 or WP_088472681.1

75. Phosphatidylglycerophosphate transport via ABC system (n-C14:0, periplasm)
   ATP [cytosol] + H2O [cytosol] + Phosphatidylglycerophosphate (ditetradecanoyl, n-C14:0) [cytosol] -> ADP [cytosol] + H+ [cytosol] + Phosphate [cytosol] + Phosphatidylglycerophosphate (ditetradecanoyl, n-C14:0) [periplasm]
   Genes: WP_088472440.1 or WP_088472681.1

76. Phosphatidylglycerophosphate transport via ABC system (n-C14:1, periplasm)
   ATP [cytosol] + H2O [cytosol] + Phosphatidylglycerophosphate (ditetradec-7-enoyl, n-C14:1) [cytosol] -> ADP [cytosol] + H+ [cytosol] + Phosphate [cytosol] + Phosphatidylglycerophosphate (ditetradec-7-enoyl, n-C14:1) [periplasm]
   Genes: WP_088472440.1 or WP_088472681.1

77. Phosphatidylglycerophosphate transport via ABC system (n-C16:0, periplasm)
   ATP [cytosol] + H2O [cytosol] + Phosphatidylglycerophosphate (dihexadecanoyl, n-C16:0) [cytosol] -> ADP [cytosol] + H+ [cytosol] + Phosphate [cytosol] + Phosphatidylglycerophosphate (dihexadecanoyl, n-C16:0) [periplasm]
   Genes: WP_088472440.1 or WP_088472681.1

78. Phosphatidylglycerophosphate transport via ABC system (n-C16:1, periplasm)
   ATP [cytosol] + H2O [cytosol] + Phosphatidylglycerophosphate (dihexadec-9-enoyl, n-C16:1) [cytosol] -> ADP [cytosol] + H+ [cytosol] + Phosphate [cytosol] + Phosphatidylglycerophosphate (dihexadec-9-enoyl, n-C16:1) [periplasm]
   Genes: WP_088472440.1 or WP_088472681.1

79. Phosphatidylglycerophosphate transport via ABC system (n-C18:0, periplasm)
   ATP [cytosol] + H2O [cytosol] + Phosphatidylglycerophosphate (dioctadecanoyl, n-C18:0) [cytosol] -> ADP [cytosol] + H+ [cytosol] + Phosphate [cytosol] + Phosphatidylglycerophosphate (dioctadecanoyl, n-C18:0) [periplasm]
   Genes: WP_088472440.1 or WP_088472681.1

80. Phosphatidylglycerophosphate transport via ABC system (n-C18:1, periplasm)
   ATP [cytosol] + H2O [cytosol] + Phosphatidylglycerophosphate (dioctadec-11-enoyl, n-C18:1) [cytosol] -> ADP [cytosol] + H+ [cytosol] + Phosphate [cytosol] + Phosphatidylglycerophosphate (dioctadec-11-enoyl, n-C18:1) [periplasm]
   Genes: WP_088472440.1 or WP_088472681.1

81. L-phenylalanine reversible transport via proton symport (periplasm)
   H+ [periplasm] + L-Phenylalanine [periplasm] <-> H+ [cytosol] + L-Phenylalanine [cytosol]
   Genes: WP_088470973.1

82. Inorganic diphosphatase (one proton translocation) (periplasm), EC 3.6.1.1
   H2O [cytosol] + Diphosphate [cytosol] -> 2 Phosphate [cytosol] + H+ [periplasm]
   Genes: WP_088473176.1

83. Na+/Propionate symporter (periplasm)
   Sodium [periplasm] + Propionate (n-C3:0) [periplasm] -> Sodium [cytosol] + Propionate (n-C3:0) [cytosol]

84. L-Prolinylglycine (Pro-Gly) transport via ABC system (periplasm)
   ATP [cytosol] + H2O [cytosol] + L-Prolinylglycine [periplasm] -> ADP [cytosol] + H+ [cytosol] + Phosphate [cytosol] + L-Prolinylglycine [cytosol]

85. L-proline reversible transport via proton symport (periplasm)
   H+ [periplasm] + L-Proline [periplasm] <-> H+ [cytosol] + L-Proline [cytosol]
   Genes: WP_088470973.1 or WP_088471217.1

86. Pyridoxamine import
   Pyridoxamine [periplasm] -> Pyridoxamine [cytosol]

87. Salmochelin S4 transport via ABC system periplasm
   ATP [cytosol] + H2O [cytosol] + Salmochelin-S4 [cytosol] -> ADP [cytosol] + H+ [cytosol] + Phosphate [cytosol] + Salmochelin-S4 [periplasm]
   Genes: WP_088473932.1

88. Shikimate transport in via proton symport (periplasm)
   H+ [periplasm] + Shikimate [periplasm] -> H+ [cytosol] + Shikimate [cytosol]
   Genes: WP_088471137.1 or WP_088471217.1 or WP_088473249.1

89. Taurine transport via ABC system (periplasm), EC 3.6.3.36
   ATP [cytosol] + H2O [cytosol] + Taurine [periplasm] -> ADP [cytosol] + H+ [cytosol] + Phosphate [cytosol] + Taurine [cytosol]

90. L-tyrosine reversible transport via proton symport (periplasm)
   H+ [periplasm] + L-Tyrosine [periplasm] <-> H+ [cytosol] + L-Tyrosine [cytosol]
   Genes: WP_088470973.1

91. UHBZ1t LPAREN pp RPAREN
   H+ [periplasm] + 4-Hydroxybenzoate [periplasm] <-> 4-Hydroxybenzoate [cytosol] + H+ [cytosol]
   Genes: WP_088470980.1

92. Zinc transport out via antiport (periplasm)
   Zinc [cytosol] + H+ [periplasm] + Potassium [periplasm] -> H+ [cytosol] + Potassium [cytosol] + Zinc [periplasm]
   Genes: WP_088471474.1 and WP_088471476.1 and WP_088472093.1 and WP_088472095.1

93. L-arabinose transport via proton symport (periplasm)
   L-Arabinose [periplasm] + H+ [periplasm] <-> L-Arabinose [cytosol] + H+ [cytosol]

94. L-arabinose transport via proton antiport (periplasm)
   L-Arabinose [cytosol] + H+ [periplasm] -> H+ [cytosol] + L-Arabinose [periplasm]
   Genes: WP_088474599.1

95. Arsenate reversible transport via symport (periplasm)
   H+ [periplasm] + Arsenate [periplasm] <-> Arsenate [cytosol] + H+ [cytosol]
   Genes: WP_088473037.1

96. Arsenate transporter via sodium antiport (periplasm)
   Arsenate [cytosol] + Sodium [periplasm] -> Sodium [cytosol] + Arsenate [periplasm]
   Genes: WP_088471184.1

97. Citrate transport out via proton antiport (periplasm)
   Citrate [cytosol] + H+ [periplasm] -> H+ [cytosol] + Citrate [periplasm]

98. Citrate transport via succinate antiport (periplasm)
   Succinate [cytosol] + Citrate [periplasm] -> Citrate [cytosol] + Succinate [periplasm]
   Genes: WP_088474202.1

99. D-arabinose transport via proton symport (periplasm)
   H+ [periplasm] + D Arabinose [periplasm] -> H+ [cytosol] + D Arabinose [cytosol]

100. D-arabinose transport via proton antiport (periplasm)
   H+ [periplasm] + D Arabinose [cytosol] -> H+ [cytosol] + D Arabinose [periplasm]
   Genes: WP_088472337.1 or WP_088474599.1

101. Lactose transport via proton aniport (periplasm)
   Lactose [cytosol] + H+ [periplasm] -> H+ [cytosol] + Lactose [periplasm]
   Genes: WP_088474599.1

102. Lactose transport via proton symport (periplasm)
   H+ [periplasm] + Lactose [periplasm] <-> H+ [cytosol] + Lactose [cytosol]

103. Melibiose transport in via symport (periplasm)
   H+ [periplasm] + Melibiose [periplasm] -> H+ [cytosol] + Melibiose [cytosol]
   Genes: WP_088471759.1

104. Melibiose transport in via antiport (periplasm)
   Melibiose [cytosol] + H+ [periplasm] -> H+ [cytosol] + Melibiose [periplasm]
   Genes: WP_088474599.1

105. Spermidine transport via ABC system (periplasm), EC 3.6.3.31
   ATP [cytosol] + H2O [cytosol] + Spermidine [periplasm] -> ADP [cytosol] + H+ [cytosol] + Phosphate [cytosol] + Spermidine [cytosol]

106. Spermidine transport out via proton antiport (periplasm)
   Spermidine [cytosol] + H+ [periplasm] -> H+ [cytosol] + Spermidine [periplasm]
   Genes: WP_088471000.1 and WP_088474208.1

Genes: WP_088470980.1, WP_088470836.1, WP_088472385.1, WP_088470973.1, WP_088474599.1, WP_088472073.1, WP_088471184.1, WP_088473037.1, WP_088472997.1, WP_088471474.1, WP_088471476.1, WP_088472093.1, WP_088472095.1, WP_088470867.1, WP_088474202.1, WP_088471217.1, WP_088470790.1, WP_088474440.1, WP_088472337.1, WP_088473216.1, WP_088473932.1, WP_088471148.1, WP_088471501.1, WP_088474430.1, WP_088472527.1, WP_088473108.1, WP_088471934.1, WP_088471781.1, WP_088471992.1, WP_088470834.1, WP_088471070.1, WP_088471759.1, WP_088472440.1, WP_088472681.1, WP_088473176.1, WP_088471137.1, WP_088473249.1, WP_088471000.1, WP_088474208.1

Subsystem: Transport, Inner Membrane